Coenzyme A biosynthesis in Thermotoga petrophila RKU-1

Class: Cofactor biosynthesis. Proteins placed by automatic annotation (unreviewed entries).

Sub-pathway: CoA from (R)-pantothenate
Step 1 of 5: pantothenate kinase (EC 2.7.1.33). Genes: coaX (Tpet_0044, A5IIQ0)
  (R)-pantothenate + ATP = (R)-4'-phosphopantothenate + ADP + H(+) [RHEA:16373]
Step 3 of 5: phosphopantothenoylcysteine decarboxylase (EC 4.1.1.36); phosphopantothenate--cysteine ligase (CTP) (EC 6.3.2.5). Genes: coaBC (Tpet_0983, A5ILC8)
  N-[(R)-4-phosphopantothenoyl]-L-cysteine + H(+) = (R)-4'-phosphopantetheine + CO2 [RHEA:16793]
  (R)-4'-phosphopantothenate + L-cysteine + CTP = N-[(R)-4-phosphopantothenoyl]-L-cysteine + CMP + diphosphate + H(+) [RHEA:19397]
Step 5 of 5: dephospho-CoA kinase (EC 2.7.1.24). Genes: coaE (Tpet_1396, A5IMI6)
  3'-dephospho-CoA + ATP = ADP + CoA + H(+) [RHEA:18245]
